Galactose metabolism in Microbacterium saccharophilum

Class: Carbohydrate metabolism. Proteins placed by automatic annotation (unreviewed entries).

Member: UDP-glucose--hexose-1-phosphate uridylyltransferase (EC 2.7.7.12). Genes: galT (FVP74_00080, A0A5C8I8F1)
  alpha-D-galactose 1-phosphate + UDP-alpha-D-glucose = alpha-D-glucose 1-phosphate + UDP-alpha-D-galactose [RHEA:13989]
Member: UDP-glucose 4-epimerase (EC 5.1.3.2). Genes: galE (FVP74_00070, A0A5C8I5W3)
  UDP-alpha-D-glucose = UDP-alpha-D-galactose [RHEA:22168]
